Organism: Citrus clementina
Source: MapMan bin assignment (PLAZA 5.0)

Genes assigned to this bin (1):
- LOC18055368 (photosystem I chlorophyll a/b-binding protein 6, chloroplastic)

MapMan bin: Photosynthesis > photophosphorylation > photosystem I > LHC-I complex > component LHCa6
Identifier: 1.1.4.1.6
Parent bin: Photosynthesis > photophosphorylation > photosystem I > LHC-I complex
